# Vesicle trafficking > exocytic trafficking > cross-kingdom extracellular vesicle trafficking > regulatory protein (TET8/9)

Organism: Oryza sativa Japonica Group
Source: MapMan bin assignment (MapMan store resource 541)

Genes assigned to this bin (3):
- LOC4347111 (tetraspanin-8)
- LOC4345701 (tetraspanin-8)
- LOC4341703 (tetraspanin-8)

Identifier: 22.4.4.1
Parent bin: Vesicle trafficking > exocytic trafficking > cross-kingdom extracellular vesicle trafficking
